Organism: Actinidia chinensis

Inferred computationally, by protein orthology, from the curated rice pathway; names of forms and residue numbers follow that pathway's proteins.

Steps (the source gives no order; links and order are inferred where one step's product is used by another):

(1) (1->4)-beta-D-xylan [Golgi lumen]->(1->4)-beta-D-xylan (n+1) [Golgi lumen]
Inputs: (1->4)-beta-D-xylan + UDP-Xyl
Outputs: (1->4)-beta-D-xylan (n+1) + UDP
Takes place in: Golgi lumen
Catalyst: glycotransferase family GT43, 1,4-beta-D-xylan synthase activity (EC 2.4.2.24)
Where:
  UDP-Xyl = UDP-alpha-D-xylose(2-)
  (1->4)-beta-D-xylan (n+1) = (1->4)-beta-D-xylan
  glycotransferase family GT43 = any of Homologues of Glycosyltranferase family GT43 OsGT43H (LOC_Os04 g01280), Homologues of Glycosyltransferase family OSGT43E (LOC_Os05g48600), Homologues of glycosyltransferase family GT43 OsGT43A (LOC_Os05 g03174)
  Homologues of Glycosyltranferase family GT43 OsGT43H (LOC_Os04 g01280) = any of CEY00_Acc04830, CEY00_Acc23862
  Homologues of Glycosyltransferase family OSGT43E (LOC_Os05g48600) = any of CEY00_Acc22554, CEY00_Acc28600
  Homologues of glycosyltransferase family GT43 OsGT43A (LOC_Os05 g03174) = any of CEY00_Acc24788, CEY00_Acc33557
Leads to: step 2

(2) (1->4)-beta-D-xylan (n+1) [Golgi lumen]->glucuronoxylan [Golgi lumen]
Inputs: (1->4)-beta-D-xylan (n+1) + UDP-GlcA
Outputs: glucuronoxylan + UDP
Takes place in: Golgi lumen
Catalyst: Homologues of GUX2 like (LOC_Os03g08600), glucuronoxylan glucuronosyltransferase activity
Where:
  UDP-GlcA = UDP-alpha-D-glucuronate(3-)
  Homologues of GUX2 like (LOC_Os03g08600) = any of CEY00_Acc23734, CEY00_Acc04718

Genes (8): CEY00_Acc04718, CEY00_Acc04830, CEY00_Acc22554, CEY00_Acc23734, CEY00_Acc23862, CEY00_Acc24788, CEY00_Acc28600, CEY00_Acc33557

Pathway: Xylan biosynthesis
Plant Reactome R-ACH-5654909; GO: xylan biosynthetic process (GO:0045492)

Part of: Carbohydrate metabolism